UDP-alpha-D-glucuronate biosynthesis in Hyunsoonleella pacifica

Class: Nucleotide-sugar biosynthesis. Proteins placed by automatic annotation (unreviewed entries).

Sub-pathway: UDP-alpha-D-glucuronate from UDP-alpha-D-glucose
Step 1 of 1: UDP-glucose 6-dehydrogenase (EC 1.1.1.22). Genes: EYD46_04980 (A0A4Q9FQY7)
  UDP-alpha-D-glucose + 2 NAD(+) + H2O = UDP-alpha-D-glucuronate + 2 NADH + 3 H(+) [RHEA:23596]
